Organism: Candidatus Bipolaricaulis anaerobius, genome GCF_900465355.1 (Other_Bacteria); 2 of 14 orthologous groups of one pathway present.

- GlnS, Glutamyl-tRNA synthetase (COG0008; EC 6.1.1.17): BARAN1_RS02850 (WP_122030806.1, 576 aa), BARAN1_RS04365 (WP_174202507.1, 433 aa)
  tRNA(Glu) + L-glutamate + ATP = L-glutamyl-tRNA(Glu) + AMP + diphosphate
- FldA, Protoporphyrinogen IX dehydrogenase (menaquionone) (COG0716; EC 1.3.5.3): BARAN1_RS05755 (WP_122031596.1, 155 aa)
  protoporphyrinogen IX + 3 a quinone = protoporphyrin IX + 3 a quinol
Not found in this genome: HemA (COG0373), HemL (COG0001), HemB (COG0113), HemC (COG0181), HemD (COG1587), HemE (COG0407), HemF (COG0408), HemN (COG0635), HemY (COG1232), HemJ (COG1981), HemH (COG0276), CysG2 (COG1648)

Pathway or system: Heme biosynthesis.
